Organism: Hymenobacter arizonensis. Proteins placed by automatic annotation (unreviewed entries).

Member: UDP-3-O-(3-hydroxymyristoyl)glucosamine N-acyltransferase (EC 2.3.1.191). Genes: lpxD (SAMN04515668_0826, A0A1I5U9N2)
  a UDP-3-O-[(3R)-3-hydroxyacyl]-alpha-D-glucosamine + a (3R)-hydroxyacyl-[ACP] = a UDP-2-N,3-O-bis[(3R)-3-hydroxyacyl]-alpha-D-glucosamine + holo-[ACP] + H(+) [RHEA:53836]

Pathway: LPS lipid A biosynthesis (bacterial outer membrane biogenesis) in Hymenobacter arizonensis.
